Porphyrin and chlorophyll metabolism in Olsenella sp. Marseille-P2300 (metagenomic species pangenome msp_0873)
Subsystem of Gut microbiome atlas model msp_0873, a genome-scale metabolic model of Olsenella sp. Marseille-P2300 (metagenomic species pangenome msp_0873). It holds 14 reactions.
The model file names no subsystems; reactions are grouped by the subsystem or pathway that their identifiers have in BiGG, VMH, KEGG or MetaCyc, so a group may be only a fragment of its pathway.

- 2 5-Aminolevulinate -> 2 H2O + H+ + Porphobilinogen in the cytosol. 5-Aminolevulinate hydro-lyase(adding 5-aminolevulinate and (EC 4.2.1.24), no gene assigned.
- H2O + 4 Porphobilinogen -> 4 NH3 + Hydroxymethylbilane in the cytosol. Porphobilinogen ammonia-lyase (polymerizing) (EC 2.5.1.61, 4.3.1.8), no gene assigned.
- Hydroxymethylbilane <-> H2O + UroporphyrinogenIII in the cytosol. Hydroxymethylbilane hydro-lyase(cyclizing) (EC 4.2.1.75), no gene assigned.
- 4 H+ + UroporphyrinogenIII <-> 4 CO2 + CoproporphyrinogenIII in the cytosol. Uroporphyrinogen-III carboxy-lyase (EC 4.1.1.37), no gene assigned.
- 2 S-Adenosyl-L-methionine + CoproporphyrinogenIII <-> 2 CO2 + 2 L-Methionine + ProtoporphyrinogenIX + 2 5'-Deoxyadenosine in the cytosol. coproporphyrinogen-III:S-adenosyl-L-methionine (EC 1.3.99.22), no gene assigned.
- Protoporphyrin + Fe2+ -> Heme + 2 H+ in the cytosol. Protoporphyrin ferro-lyase (EC 4.99.1.1), no gene assigned.
- Nicotinate ribonucleotide + Dimethylbenzimidazole <-> H+ + Niacin + alpha-Ribazole 5'-phosphate in the cytosol. Nicotinate-nucleotide:dimethylbenzimidazole (EC 2.4.2.21), no gene assigned.
- H2O + alpha-Ribazole 5'-phosphate -> Phosphate + H+ + alpha-Ribazole in the cytosol. alpha-ribazole 5-phosphate phosphatase (EC 3.1.3.73), no gene assigned.
- 4 H+ + UroporphyrinogenI <-> 4 CO2 + CoproporphyrinogenI in the cytosol. Uroporphyrinogen I carboxy-lyase (EC 4.1.1.37), no gene assigned.
- ATP + L-Glutamate + H+ + tRNA-Glu -> PPi + AMP + L-Glutamyl-tRNA-Glu in the cytosol. L-Glutamate:tRNA(Glu) ligase (AMP-forming) (EC 6.1.1.17, 6.1.1.24), no gene assigned.
- S-Adenosyl-L-methionine + Precorrin 3B <-> S-Adenosyl-homocysteine + 2 H+ + Precorrin 4 in the cytosol. S-Adenosyl-L-methionine:precorrin-3B C17-methyltransferase (EC 2.1.1.131), no gene assigned.
- S-Adenosyl-L-methionine + Cobalt-precorrin 3 <-> S-Adenosyl-homocysteine + H+ + Cobalt-precorrin 4 in the cytosol. precorrin-3B C17-methyltransferase (EC 2.1.1.131), no gene assigned.
- S-Adenosyl-homocysteine + H+ + Cobalt-precorrin 6 -> S-Adenosyl-L-methionine + Cobalt-precorrin 5B in the cytosol. rxn07587 (EC 2.1.1.195), no gene assigned.
- H+ + Acetaldehyde + Cobalt-precorrin 5B -> H2O + Cobalt-precorrin 5 in the cytosol. rxn07586 (EC 3.7.1.12), no gene assigned.